A KEGG organism pathway
Organism: Enterocloster clostridioformis (Prokaryotes > Bacteria > Clostridia > Enterocloster)
Genes are placed on KEGG's reference pathway by orthology. The organism may not use every step.
Only part of this genome's gene assignments is listed here.

[Reactions]
* Propanoyl-CoA <=> Propenoyl-CoA. Electron-transferring flavoprotein + Propanoyl-CoA <=> Reduced electron-transferring flavoprotein + Propenoyl-CoA (R04432, EC 1.3.8.1). Catalysed by butyryl-CoA dehydrogenase: QMP25_14960.
* Oxaloacetate + Propanoyl-CoA <=> 2-Methylcitrate. 2-Methylcitrate + CoA <=> Propanoyl-CoA + Oxaloacetate + H2O (R00931, EC 2.3.3.5). Catalysed by 2-methylcitrate synthase: QMP25_13415.
* Propanoyl phosphate <=> Propanoyl-CoA. Propanoyl-CoA + Orthophosphate <=> Propanoyl phosphate + CoA (R00921, EC 2.3.1.8). Catalysed by phosphate acetyltransferase: pta (QMP25_09330).
* 2-Oxobutanoate <=> Propanoyl-CoA. 2-Oxobutanoate + CoA <=> Propanoyl-CoA + Formate (R06987, EC 2.3.1.54). Catalysed by formate C-acetyltransferase: pflB (QMP25_32120).
* Enzyme N6-(dihydrolipoyl)lysine => Enzyme N6-(lipoyl)lysine. Enzyme N6-(dihydrolipoyl)lysine + NAD+ <=> Enzyme N6-(lipoyl)lysine + NADH + H+ (R07618, EC 1.8.1.4). Catalysed by dihydrolipoyl dehydrogenase: lpdA (QMP25_31090), lpdA (QMP25_34625).
* Acetyl-CoA => Malonyl-CoA. ATP + Acetyl-CoA + HCO3- <=> ADP + Orthophosphate + Malonyl-CoA (R00742, EC 6.4.1.2). Catalysed by acetyl-CoA carboxylase, biotin carboxylase subunit: QMP25_29115; acetyl-CoA carboxylase carboxyl transferase subunit alpha: accA (QMP25_08125), accA (QMP25_18430); acetyl-CoA carboxylase carboxyl transferase subunit beta: QMP25_08120, accD (QMP25_18435).
* Glycerone phosphate => Methylglyoxal. Glycerone phosphate <=> Methylglyoxal + Orthophosphate (R01016, EC 4.2.3.3). Catalysed by methylglyoxal synthase: mgsA (QMP25_08550), QMP25_31790.
* Propane-1,2-diol <=> (S)-Lactaldehyde. Propane-1,2-diol + NAD+ <=> (S)-Lactaldehyde + NADH + H+ (R02257, EC 1.1.1.77). Catalysed by lactaldehyde reductase: fucO (QMP25_00240).

The pathway described above: Propanoate metabolism - Enterocloster clostridioformis
KEGG pathway eclf00640
Class: Metabolism > Carbohydrate metabolism
